16S rRNA modification in Syntrophothermus lipocalidus DSM 12680

Genome GCF_000092405.1 (Clostridia); 10 of 16 orthologous groups present.

- RsmA, 16S rRNA A1518 and A1519 N6-dimethyltransferase RsmA/KsgA/DIM1 (COG0030; EC 2.1.1.182): SLIP_RS00335 (WP_013174269.1, 292 aa)
- RsmB, 16S rRNA C967 or C1407 C5-methylase, RsmB/RsmF family (COG0144; EC 2.1.1.176): SLIP_RS04255 (WP_013175045.1, 460 aa)
- RsmD, 16S rRNA G966 N2-methylase RsmD (COG0742; EC 2.1.1.171): SLIP_RS04410 (WP_013175077.1, 190 aa)
- RsmE, 16S rRNA U1498 N3-methylase RsmE (COG1385; EC 2.1.1.193): SLIP_RS08185 (WP_013175809.1, 253 aa)
- RsmG, 16S rRNA G527 N7-methylase RsmG (COG0357; EC 2.1.1.170): SLIP_RS11810 (WP_013176516.1, 216 aa)
- RmsH, 16S rRNA C1402 N4-methylase RsmH (COG0275; EC 2.1.1.199): SLIP_RS03880 (WP_013174969.1, 307 aa)
- RsmI, 16S rRNA C1402 (ribose-2'-O) methylase RsmI (COG0313; EC 2.1.1.198): SLIP_RS00305 (WP_013174263.1, 281 aa)
- RimM, 16S rRNA maturation factor RimM (COG0806): SLIP_RS04480 (WP_013175091.1, 178 aa)
- RsuA, 16S rRNA U516 or 23S rRNA U2605 pseudouridylate synthase RsuA (COG1187; EC 5.4.99.19): SLIP_RS08860 (WP_041432953.1, 240 aa)
- YbeY, 16S rRNA maturation RNase YbeY (COG0319): SLIP_RS08135 (WP_013175799.1, 158 aa)
Not found in this genome: RsmC (COG2813), IMP4 (COG2136), Nop10 (COG2260), Tsr3 (COG2042), GAR1 (COG3277), RlmE (COG0293)
